# Coenzyme metabolism > molybdenum cofactor biosynthesis > modification

Organism: Solanum lycopersicum
Source: MapMan bin assignment (MapMan store resource 539)

Coenzyme metabolism > molybdenum cofactor biosynthesis > modification > molybdopterin sulfurase (ABA3) (1):
FLACCA

Identifier: 7.1.4
Parent bin: Coenzyme metabolism > molybdenum cofactor biosynthesis
Child terms with annotated genes: Coenzyme metabolism > molybdenum cofactor biosynthesis > modification > molybdopterin sulfurase (ABA3) (1)
